Protein homeostasis > ubiquitin-proteasome system > ubiquitin-fold protein conjugation > ubiquitin conjugation (ubiquitylation) > ubiquitin-ligase E3 activities > U-Box E3 ligase activities > bifunctional co-chaperone and E3 ubiquitin ligase (CHIP)
Petunia axillaris, MapMan bin assignment (PLAZA 5.0)

Identifier: 19.2.2.1.4.2.3
Parent bin: Protein homeostasis > ubiquitin-proteasome system > ubiquitin-fold protein conjugation > ubiquitin conjugation (ubiquitylation) > ubiquitin-ligase E3 activities > U-Box E3 ligase activities

Genes assigned to this bin (2):
- Peaxi162Scf00054g01110
- Peaxi162Scf01133g00024
